Ubiquinone biosynthesis in Brucella suis 1330

Class: Cofactor biosynthesis. Proteins placed by automatic annotation (unreviewed entries).

Member: 4-hydroxybenzoate polyprenyltransferase (EC 2.5.1.39). Genes: ubiA (BS1330_I0416, A0A0H3G200)
  all-trans-octaprenyl diphosphate + 4-hydroxybenzoate = 4-hydroxy-3-(all-trans-octaprenyl)benzoate + diphosphate [RHEA:27782]
Other members. Genes: ubiV (BS1330_II0286, A0A0H3G6Q1), BS1330_I1893 (A0A0H3G996), ubiH (BS1330_II0568, A0A0H3GAP4), ubiU (BS1330_II0287, A0A0H3GEN0), ubiB (BS1330_II1057, A0A0H3GGA2)
